Gamma-glutamyl cycle

Organism: Prunus persica
Source: Plant Reactome R-PPE-1119342

Inferred computationally, by protein orthology, from the curated rice pathway; names of forms and residue numbers follow that pathway's proteins.

Part of: Cofactor biosyntheses

Steps (the source gives no order):

Step 1. 5-oxoprolinase (ATP-hydrolysing)
Inputs: OPRO + H2O + ATP
Outputs: L-Glu + Pi + ADP
Compartment: cytosol
Catalyst: LOC18787387, 5-oxoprolinase (ATP-hydrolyzing) activity (EC 3.5.2.9)
Where:
  OPRO = 5-oxo-L-prolinate
  L-Glu = L-glutamate(1-)

Step 2. glutathione synthetase
Inputs: gGluCys + ATP + Gly
Outputs: GSH + Pi + ADP
Compartment: cytosol
Catalyst: LOC18772608, glutathione synthase activity (EC 6.3.2.3)
Where:
  gGluCys = L-gamma-glutamyl-L-cysteinate(1-)
  Gly = glycine zwitterion
  GSH = glutathionate(1-)

Members (2): LOC18772608, LOC18787387